Organism: Rothia aeria F0474. Proteins placed by automatic annotation (unreviewed entries).

Member: glycerol-3-phosphate dehydrogenase [NAD(P)(+)] (EC 1.1.1.94); glycerol-3-phosphate dehydrogenase (NAD(+)) (EC 1.1.1.8). Genes: gpsA (HMPREF1324_1870, I0UU77)
  sn-glycerol 3-phosphate + NAD(+) = dihydroxyacetone phosphate + NADH + H(+) [RHEA:11092]
  sn-glycerol 3-phosphate + NADP(+) = dihydroxyacetone phosphate + NADPH + H(+) [RHEA:11096]

Pathway: glycerophospholipid metabolism (membrane lipid metabolism) in Rothia aeria F0474.
